# Apoptosis - multiple species - Aquarana catesbeiana (American bullfrog)
KEGG pathway acat04215
Organism: Aquarana catesbeiana (American bullfrog) (Eukaryotes > Animals > Amphibians > Anura)
Projected from a reference pathway through KEGG orthologs, so not all of it need apply to this organism.
Class: Cellular Processes > Cell growth and death

Interactions and regulation (reference wiring, genes placed by orthology)
  TNFRSF1A activates FADD.
  FADD activates 141146741 [CASP8]/141146742 [CASP8].
  141146741 [CASP8]/141146742 [CASP8] activates 141133075 [CASP7].
  BID/BCL2L11/141139413 [BID] inhibits BCL2/BCL2L1.
  BCL2/BCL2L1 inhibits BAX and BAK1.
  DIABLO inhibits BIRC2/XIAP.
  BIRC2/XIAP inhibits CASP9, 141133075 [CASP7] and 141113836 [CASP3]/141113848 [CASP3]/141113859 [CASP3].
  CASP9 activates 141133075 [CASP7] and 141113836 [CASP3]/141113848 [CASP3]/141113859 [CASP3].
  HTRA2 inhibits BIRC2/XIAP.
  141128918 [SEPT4] inhibits BIRC2/XIAP.
  CYCS/141146956 [CYC] activates APAF1.
  APAF1 activates CASP9.
  MAPK10/141106367 [JNK] indirectly activates APAF1.
  141113505 [BIRC7_8]/141114028 [BIRC7_8] inhibits 141133075 [CASP7].
  NGFR/141145630 [NGFR] activates FADD.
  BCL2L1 inhibits BAK1.

Genes
  APAF1 (141132226): apoptotic protease-activating factor [K02084]
  BAX (141110708): apoptosis regulator BAX [K02159]
  BCL2 (141144850): apoptosis regulator Bcl-2 isoform X1 [K02161]
  141113836: caspase 3 [K02187; EC 3.4.22.56]
  141113848: caspase 3 [K02187; EC 3.4.22.56]
  141113859: caspase 3 [K02187; EC 3.4.22.56]
  FADD (141111977): FAS-associated death domain protein [K02373]
  NGFR (141114235): tumor necrosis factor receptor superfamily member 16 [K02583]
  141145630: tumor necrosis factor receptor superfamily member 16-like isoform X1 [K02583]
  TNFRSF1A (141105511): LOW QUALITY PROTEIN: tumor necrosis factor receptor superfamily member 1A [K03158]
  141133075: caspase-7-like [K04397; EC 3.4.22.60]
  141146741: caspase 8 [K04398; EC 3.4.22.61]
  141146742: caspase 8 [K04398; EC 3.4.22.61]
  CASP9 (141110336): caspase 9 [K04399; EC 3.4.22.62]
  141106367: mitogen-activated protein kinase 8/9/10 (c-Jun N-terminal kinase) [K04440; EC 2.7.11.24]
  MAPK10 (141108462): mitogen-activated protein kinase 10 isoform X1 [K04440; EC 2.7.11.24]
  BCL2L1 (141113948): Bcl-2-like 1 (apoptosis regulator Bcl-X) [K04570]
  XIAP (141108139): E3 ubiquitin-protein ligase XIAP isoform X1 [K04725; EC 2.3.2.27]
  BID (141132755): BH3 interacting domain death agonist [K04726]
  141139413: BH3 interacting domain death agonist [K04726]
  BECN1 (141113567): beclin [K08334]
  HTRA2 (141129660): HtrA serine peptidase 2 [K08669; EC 3.4.21.108]
  CYCS (141144432): cytochrome c [K08738]
  141146956: cytochrome c [K08738]
  DIABLO (141140080): diablo [K10522]
  BIRC6 (141140490): dual E2 ubiquitin-conjugating enzyme/E3 ubiquitin-protein ligase BIRC6 isoform X1 [K10586; EC 2.3.2.23]
  BAK1 (141128640): Bcl-2 homologous antagonist/killer [K14021]
  BIRC2 (141126976): baculoviral IAP repeat-containing protein 2 [K16060]
  141113505: baculoviral IAP repeat-containing protein 7/8 [K16061]
  141114028: baculoviral IAP repeat-containing protein 7/8 [K16061]
  BCL2L11 (141140652): Bcl-2-like protein 11 [K16341]
  141128918: septin 4 [K16943]
